Porphyrin metabolism - Selenomonas sp. oral taxon 920
KEGG pathway selt00860
Organism: Selenomonas sp. oral taxon 920 (Prokaryotes > Bacteria > other Bacillota > Selenomonas)
Genes are placed on KEGG's reference pathway by orthology. The organism may not use every step.
Class: Metabolism > Metabolism of cofactors and vitamins

## Cobalamin biosynthesis, anaerobic, uroporphyrinogen III => sirohydrochlorin => cobyrinate a,c-diamide (module M00924, complete in this genome)
Step 1: Uroporphyrinogen III => Precorrin 2. 2 S-Adenosyl-L-methionine + Uroporphyrinogen III <=> 2 S-Adenosyl-L-homocysteine + Precorrin 2 (R03194, EC 2.1.1.107). Catalysed by uroporphyrinogen III methyltransferase / synthase: BCS37_05750.
Step 2: Precorrin 2 => Sirohydrochlorin. Precorrin 2 + NAD+ <=> Sirohydrochlorin + NADH + H+ (R03947, EC 1.3.1.76). Catalysed by precorrin-2 dehydrogenase: BCS37_05765.
Step 3: Sirohydrochlorin => Cobalt-sirohydrochlorin. Sirohydrochlorin + Cobalt ion <=> Cobalt-sirohydrochlorin + 2 H+ (R05807, EC 4.99.1.3). Catalysed by sirohydrochlorin cobaltochelatase: BCS37_08030.
Step 4: Cobalt-sirohydrochlorin => Cobalt-factor III. Cobalt-sirohydrochlorin + S-Adenosyl-L-methionine <=> Cobalt-factor III + S-Adenosyl-L-homocysteine (R05808, EC 2.1.1.151). Catalysed by precorrin-2/cobalt-factor-2 C20-methyltransferase: BCS37_10410.
Step 5: Cobalt-factor III => Cobalt-precorrin 4. S-Adenosyl-L-methionine + Cobalt-factor III + Reduced acceptor <=> S-Adenosyl-L-homocysteine + Cobalt-precorrin 4 + Acceptor (R11580, EC 2.1.1.272). Catalysed by precorrin-3B C17-methyltransferase / cobalt-factor III methyltransferase: BCS37_04950.
Step 6: Cobalt-precorrin 4 => Cobalt-precorrin 5A. Cobalt-precorrin 4 + S-Adenosyl-L-methionine <=> Cobalt-precorrin 5A + S-Adenosyl-L-homocysteine (R05810, EC 2.1.1.271). Catalysed by precorrin-4/cobalt-precorrin-4 C11-methyltransferase: BCS37_04940.
Step 7: Cobalt-precorrin 5A => Cobalt-precorrin 5B. Cobalt-precorrin 5A + H2O <=> Cobalt-precorrin 5B + Acetaldehyde (R07772, EC 3.7.1.12). Catalysed by cobalt-precorrin 5A hydrolase: BCS37_04945.
Step 8: Cobalt-precorrin 5B => Cobalt-precorrin 6. Cobalt-precorrin 5B + S-Adenosyl-L-methionine <=> Cobalt-precorrin 6 + S-Adenosyl-L-homocysteine (R07773, EC 2.1.1.195). Catalysed by cobalt-precorrin-5B (C1)-methyltransferase: BCS37_04925.
Step 9: Cobalt-precorrin 6 => Cobalt-dihydro-precorrin 6. Cobalt-precorrin 6 + NADH + H+ <=> Cobalt-dihydro-precorrin 6 + NAD+ (R05812, EC 1.3.1.106). Catalysed by precorrin-6A/cobalt-precorrin-6A reductase: BCS37_04955.
Step 10: Cobalt-dihydro-precorrin 6 => Cobalt-precorrin 7. Cobalt-dihydro-precorrin 6 + S-Adenosyl-L-methionine <=> Cobalt-precorrin 7 + S-Adenosyl-L-homocysteine + CO2 (R07774, EC 2.1.1.196). Catalysed by cobalt-precorrin-6B (C15)-methyltransferase: BCS37_04935.
Step 11: Cobalt-precorrin 7 => Cobalt-precorrin 8. Cobalt-precorrin 7 + S-Adenosyl-L-methionine <=> Cobalt-precorrin 8 + S-Adenosyl-L-homocysteine (R07775, EC 2.1.1.289). Catalysed by cobalt-precorrin-7 (C5)-methyltransferase: BCS37_04930.
Step 12: Cobalt-precorrin 8 <=> Cobyrinate (R05814, EC 5.4.99.60). Catalysed by precorrin-8X/cobalt-precorrin-8 methylmutase: BCS37_04960.
Step 13: Cobyrinate => Cob(II)yrinate a,c diamide. Cobyrinate + 2 L-Glutamine + 2 ATP + 2 H2O <=> Cob(II)yrinate a,c diamide + 2 L-Glutamate + 2 ADP + 2 Orthophosphate (R05815, EC 6.3.5.11). Catalysed by cobyrinic acid a,c-diamide synthase: BCS37_04965.

## Cobalamin biosynthesis, cobyrinate a,c-diamide => cobalamin (module M00122, complete in this genome)
Step 1: Cob(II)yrinate a,c diamide => Adenosyl cobyrinate a,c diamide. 2 ATP + 2 Cob(II)yrinate a,c diamide + [Reduced NADPH---hemoprotein reductase] <=> 2 Triphosphate + 2 Adenosyl cobyrinate a,c diamide + [Oxidized NADPH---hemoprotein reductase] (R12184, EC 2.5.1.17). Catalysed by cob(I)alamin adenosyltransferase: BCS37_09160; cob(I)alamin adenosyltransferase: BCS37_05260, BCS37_05295.
Step 2: Adenosyl cobyrinate a,c diamide => Adenosyl cobyrinate hexaamide. Adenosyl cobyrinate a,c diamide + 4 L-Glutamine + 4 ATP + 4 H2O <=> Adenosyl cobyrinate hexaamide + 4 L-Glutamate + 4 Orthophosphate + 4 ADP (R05225, EC 6.3.5.10). Catalysed by adenosylcobyric acid synthase: BCS37_04975.
Step 3: Adenosyl cobyrinate hexaamide => Adenosyl cobinamide. ATP + Adenosyl cobyrinate hexaamide + (R)-1-Aminopropan-2-ol <=> ADP + Orthophosphate + Adenosyl cobinamide (R07302, EC 6.3.1.10). Catalysed by adenosylcobinamide-phosphate synthase: BCS37_04980.
Step 4: Adenosyl cobinamide => Adenosyl cobinamide phosphate. Adenosyl cobinamide + ATP <=> Adenosyl cobinamide phosphate + ADP (R05221, EC 2.7.1.156). Catalysed by adenosylcobinamide kinase / adenosylcobinamide-phosphate guanylyltransferase: BCS37_04970. Alternatively: Adenosyl cobinamide + GTP <=> Adenosyl cobinamide phosphate + GDP (R06558, EC 2.7.1.156). Catalysed by adenosylcobinamide kinase / adenosylcobinamide-phosphate guanylyltransferase: BCS37_04970.
  Alternative to steps 3-4: Adenosyl cobyrinate hexaamide => Adenosyl cobinamide phosphate. Adenosyl cobyrinate hexaamide + D-1-Aminopropan-2-ol O-phosphate + ATP <=> Adenosyl cobinamide phosphate + ADP + Orthophosphate (R06529, EC 6.3.1.10). Catalysed by adenosylcobinamide-phosphate synthase: BCS37_04980.
Step 5: Adenosyl cobinamide phosphate => Adenosine-GDP-cobinamide. Adenosyl cobinamide phosphate + GTP <=> Adenosine-GDP-cobinamide + Diphosphate (R05222, EC 2.7.7.62). Catalysed by adenosylcobinamide kinase / adenosylcobinamide-phosphate guanylyltransferase: BCS37_04970.
Step 6: New starting compound: Dimethylbenzimidazole => N1-(5-Phospho-alpha-D-ribosyl)-5,6-dimethylbenzimidazole. Nicotinate D-ribonucleotide + Dimethylbenzimidazole <=> Nicotinate + N1-(5-Phospho-alpha-D-ribosyl)-5,6-dimethylbenzimidazole + H+ (R04148, EC 2.4.2.21). Catalysed by nicotinate-nucleotide--dimethylbenzimidazole phosphoribosyltransferase: BCS37_07225.
Step 7: N1-(5-Phospho-alpha-D-ribosyl)-5,6-dimethylbenzimidazole => alpha-Ribazole. N1-(5-Phospho-alpha-D-ribosyl)-5,6-dimethylbenzimidazole + H2O <=> alpha-Ribazole + Orthophosphate (R04594, EC 3.1.3.73). Catalysed by alpha-ribazole phosphatase: BCS37_04995.
Step 8: Adenosine-GDP-cobinamide + alpha-Ribazole => Cobamide coenzyme. Cobamide coenzyme + GMP <=> Adenosine-GDP-cobinamide + alpha-Ribazole (R05223, EC 2.7.8.26). Catalysed by adenosylcobinamide-GDP ribazoletransferase: BCS37_04985.

## Heme biosynthesis, archaea, siroheme => heme (module M00847, complete in this genome)
Step 1: Siroheme => 12,18-Didecarboxysiroheme. Siroheme <=> 12,18-Didecarboxysiroheme + 2 CO2 (R12000, EC 4.1.1.111). Catalysed by siroheme decarboxylase: BCS37_04530, BCS37_04535.
Step 2: 12,18-Didecarboxysiroheme <=> Fe-coproporphyrin III (R12001). Catalysed by Fe-coproporphyrin III synthase: BCS37_10350.
Step 3: Fe-coproporphyrin III => Heme. Fe-coproporphyrin III + 2 S-Adenosyl-L-methionine <=> Heme + 2 CO2 + 2 5'-Deoxyadenosine + 2 L-Methionine (R12002, EC 1.3.98.6). Catalysed by AdoMet-dependent heme synthase: BCS37_10345.

## Cobalamin biosynthesis, aerobic, uroporphyrinogen III => precorrin 2 => cobyrinate a,c-diamide (module M00925, partly present)
Step 1: Uroporphyrinogen III => Precorrin 2. Reaction R03194 (BCS37_05750), as in step 1 of module M00924.
Step 2: Precorrin 2 => Precorrin 3A. S-Adenosyl-L-methionine + Precorrin 2 <=> S-Adenosyl-L-homocysteine + Precorrin 3A + H+ (R03948, EC 2.1.1.130). Catalysed by precorrin-2/cobalt-factor-2 C20-methyltransferase: BCS37_10410.
Step 3: Precorrin 3A => Precorrin 3B. Reaction R05217. No gene is listed for this step.
Step 4: Precorrin 3B => Precorrin 4. S-Adenosyl-L-methionine + Precorrin 3B <=> S-Adenosyl-L-homocysteine + Precorrin 4 (R05180, EC 2.1.1.131). Catalysed by precorrin-3B C17-methyltransferase / cobalt-factor III methyltransferase: BCS37_04950.
Step 5: Precorrin 4 => Precorrin 5. S-Adenosyl-L-methionine + Precorrin 4 <=> S-Adenosyl-L-homocysteine + Precorrin 5 (R05181, EC 2.1.1.133). Catalysed by precorrin-4/cobalt-precorrin-4 C11-methyltransferase: BCS37_04940.
Step 6: Precorrin 5 => Precorrin 6X. Reaction R05219. No gene is listed for this step.
Step 7: Precorrin 6X => Precorrin 6Y. Precorrin 6Y + NADP+ <=> Precorrin 6X + NADPH + H+ (R05150, EC 1.3.1.54). Catalysed by precorrin-6A/cobalt-precorrin-6A reductase: BCS37_04955.
Step 8: Precorrin 6Y => Precorrin 8X. Reaction R05149. No gene is listed for this step.
Step 9: Precorrin 8X <=> Hydrogenobyrinate (R05177, EC 5.4.99.61). Catalysed by precorrin-8X/cobalt-precorrin-8 methylmutase: BCS37_04960.
Step 10: Hydrogenobyrinate => Hydrogenobyrinate a,c diamide. Hydrogenobyrinate + 2 L-Glutamine + 2 ATP + 2 H2O <=> Hydrogenobyrinate a,c diamide + 2 Orthophosphate + 2 L-Glutamate + 2 ADP (R05224, EC 6.3.5.9). Catalysed by cobyrinic acid a,c-diamide synthase: BCS37_04965.
Step 11: Hydrogenobyrinate a,c diamide => Cob(II)yrinate a,c diamide. Hydrogenobyrinate a,c diamide + Cobalt ion + ATP + H2O <=> Cob(II)yrinate a,c diamide + Orthophosphate + ADP + H+ (R05227, EC 6.6.1.2). Catalysed by cobaltochelatase CobN: BCS37_03890.

## Heme biosynthesis, plants and bacteria, glutamate => heme (module M00121, partly present)
Step 1: L-Glutamate => L-Glutamyl-tRNA(Glu). tRNA(Glu) + L-Glutamate + ATP <=> L-Glutamyl-tRNA(Glu) + Diphosphate + AMP (R05578, EC 6.1.1.17). Catalysed by glutamyl-tRNA synthetase: BCS37_01905.
Step 2: L-Glutamyl-tRNA(Glu) => (S)-4-Amino-5-oxopentanoate. L-Glutamyl-tRNA(Glu) + NADPH + H+ <=> (S)-4-Amino-5-oxopentanoate + tRNA(Glu) + NADP+ (R04109, EC 1.2.1.70). Catalysed by glutamyl-tRNA reductase: BCS37_05760.
Step 3: (S)-4-Amino-5-oxopentanoate => 5-Aminolevulinate. 5-Aminolevulinate <=> (S)-4-Amino-5-oxopentanoate (R02272, EC 5.4.3.8). Catalysed by glutamate-1-semialdehyde 2,1-aminomutase: BCS37_02250, BCS37_05740.
Step 4: 5-Aminolevulinate => Porphobilinogen. 2 5-Aminolevulinate <=> Porphobilinogen + 2 H2O (R00036, EC 4.2.1.24). Catalysed by porphobilinogen synthase: BCS37_05745.
Step 5: Porphobilinogen => Hydroxymethylbilane. 4 Porphobilinogen + H2O <=> Hydroxymethylbilane + 4 Ammonia (R00084, EC 2.5.1.61). Catalysed by hydroxymethylbilane synthase: BCS37_05755.
Step 6: Hydroxymethylbilane => Uroporphyrinogen III. Hydroxymethylbilane <=> Uroporphyrinogen III + H2O (R03165, EC 4.2.1.75). Catalysed by uroporphyrinogen III methyltransferase / synthase: BCS37_05750.
Step 7: Uroporphyrinogen III => Coproporphyrinogen III. Uroporphyrinogen III <=> Coproporphyrinogen III + 4 CO2 (R03197, EC 4.1.1.37). Catalysed by uroporphyrinogen decarboxylase: BCS37_01690.
Step 8: Coproporphyrinogen III => Protoporphyrinogen IX. Reaction R03220 or R06895. No gene is listed for this step.
Step 9: Protoporphyrinogen IX => Protoporphyrin. Reaction R03222 or R09489 or R12605. No gene is listed for this step.
Step 10: Protoporphyrin => Heme. Reaction R00310. No gene is listed for this step.

## Further reactions
  Cob(I)yrinate a,c diamide => Adenosyl cobyrinate a,c diamide. Cob(I)yrinate a,c diamide + ATP <=> Adenosyl cobyrinate a,c diamide + Triphosphate (R05220, EC 2.5.1.17). Catalysed by cob(I)alamin adenosyltransferase: BCS37_09160; cob(I)alamin adenosyltransferase: BCS37_05260, BCS37_05295.
  Uroporphyrinogen I => Coproporphyrinogen I. Uroporphyrinogen I <=> Coproporphyrinogen I + 4 CO2 (R04972, EC 4.1.1.37). Catalysed by uroporphyrinogen decarboxylase: BCS37_01690.
  Protoporphyrin => Magnesium protoporphyrin. ATP + Protoporphyrin + Magnesium cation + H2O <=> ADP + Orthophosphate + Magnesium protoporphyrin + 2 H+ (R03877, EC 6.6.1.1). Catalysed by magnesium chelatase subunit D: BCS37_03885; magnesium chelatase subunit I: BCS37_03880.
  Cob(I)alamin => Cobamide coenzyme. ATP + Cob(I)alamin <=> Triphosphate + Cobamide coenzyme (R01492, EC 2.5.1.17). Catalysed by cob(I)alamin adenosyltransferase: BCS37_09160; cob(I)alamin adenosyltransferase: BCS37_05260, BCS37_05295.
  L-Threonine => L-Threonine O-3-phosphate. L-Threonine + ATP <=> L-Threonine O-3-phosphate + ADP (R06531, EC 2.7.1.177). Catalysed by L-threonine kinase: BCS37_04990.
  Cobinamide => Adenosyl cobinamide. ATP + Cobinamide <=> Triphosphate + Adenosyl cobinamide (R07268, EC 2.5.1.17). Catalysed by cob(I)alamin adenosyltransferase: BCS37_09160; cob(I)alamin adenosyltransferase: BCS37_05260, BCS37_05295.

## Modules complete in this genome
  Cobalamin biosynthesis, cobyrinate a,c-diamide => cobalamin (M00122)
  Heme biosynthesis, archaea, siroheme => heme (M00847)
  Cobalamin biosynthesis, anaerobic, uroporphyrinogen III => sirohydrochlorin => cobyrinate a,c-diamide (M00924)
